# mTOR signaling pathway - Bombus huntii (Hunt bumble bee)
KEGG pathway bhun04150
Organism: Bombus huntii (Hunt bumble bee) (Eukaryotes > Animals > Insects > Hymenoptera)
Genes are placed on KEGG's reference pathway by orthology. The organism may not use every step.
Class: Environmental Information Processing > Signal transduction

Interactions and regulation (reference wiring, genes placed by orthology):
Key: -> activation, -| inhibition, => induced expression, =| repressed expression, --- binding, -+- dissociation, ..> indirect effect, -/- lost interaction, ... state change.
mio group (mio, Nup44A, Wdr24, Wdr59, Sec13) -| Iml1/Nprl2/Nprl3
Iml1/Nprl2/Nprl3 -| RagA-B
RagA-B --- RagC-D
gb/mnd --- CD98hc
AMP -> AMPKalpha
AMPKalpha -> the complex of Tsc1/gig + TBC1d7 (phosphorylation)
AMPKalpha -| Tor (phosphorylation)
the complex of Tsc1/gig + TBC1d7 -| Rheb
Rheb -> Tor
Tor --- Lst8; raptor; Tti1
Tor -> CLIP-190; Lpin; 126865144 [RPS6KB]/126869453 [RPS6KB] (phosphorylation)
Tor -| Atg1 (phosphorylation)
126865144 [RPS6KB]/126869453 [RPS6KB] -> eIF4B; 126863373 [RP-S6e]/126864205 [RP-S6e]/126864206 [RP-S6e] (phosphorylation)
the complex of Lkb1 + Mo25 -> AMPKalpha (phosphorylation)
126870060 [SLC38A9] -> Lamtor1 group (Lamtor1, Lamtor2, Lamtor3, Lamtor4, Lamtor5)
Lamtor1 group -> the complex of RagA-B + RagC-D
the complex of RagA-B + RagC-D -> Tor
Vha55 group (Vha55, Vha44, Vha36-1, Vha26, Vha14-1, Vha13, VhaSFD, 126865425 [ATPeV1A]) -> Lamtor1 group
126873180 [FNIP2] -> the complex of RagA-B + RagC-D
Skp2 -| RagA-B (ubiquitination)
wg group (wg, Wnt10, 126864495 [WNT4], 126865959 [WNT5], 126869491 [WNT6], 126875236 [WNT11]) -> the complex of fz/fz2 + arr
the complex of fz/fz2 + arr -> dsh
dsh -| 126866102 [GSK3B]
126866102 [GSK3B] -> the complex of Tsc1/gig + TBC1d7 (phosphorylation)
fz/fz2 --- arr
IKKbeta -| the complex of Tsc1/gig + TBC1d7 (phosphorylation)
Pten -| Phosphatidylinositol-3,4,5-trisphosphate (phosphorylation)
Phosphatidylinositol-3,4,5-trisphosphate -> Pdk1
Pdk1 -> Akt (phosphorylation)
Akt -| PRAS40; the complex of Tsc1/gig + TBC1d7 (phosphorylation)
PRAS40 -| raptor; Tor
InR-2/126866091 [INSR] -> drk; chico
drk -> Sos
Sos -> Ras85D
Ras85D -> Raf
Raf -> Dsor1 (phosphorylation)
Dsor1 -> rl (phosphorylation)
rl -> 126871706 [RPS6KA] (phosphorylation)
rl -| the complex of Tsc1/gig + TBC1d7 (phosphorylation)
126871706 [RPS6KA] -| the complex of Tsc1/gig + TBC1d7 (phosphorylation)
chico -> Pi3K92E/Pi3K21B (phosphorylation)
Pi3K92E/Pi3K21B -> Phosphatidylinositol-3,4,5-trisphosphate
Pi3K92E/Pi3K21B -> Tor (phosphorylation)
Tor --- rictor
Tor -> Rho1; Pkc53E (phosphorylation)
rictor --- Sin1
126865144 [RPS6KB]/126869453 [RPS6KB] -| chico (phosphorylation)

Genes:
gb (126866149): Y+L amino acid transporter 2 [K13780]
mnd (126868092): large neutral amino acids transporter small subunit 2 [K13780]
CD98hc (126872040): neutral and basic amino acid transport protein rBAT [K06519]
126870060: sodium-coupled neutral amino acid transporter 9 homolog [K14995]
126865425: V-type proton ATPase catalytic subunit A [K02145; EC 7.1.2.2]
Vha55 (126870382): V-type proton ATPase subunit B [K02147]
Vha44 (126872141): V-type proton ATPase subunit C isoform X1 [K02148]
Vha36-1 (126866115): V-type proton ATPase subunit D [K02149]
Vha26 (126871609): V-type proton ATPase subunit E [K02150]
Vha14-1 (126866163): V-type proton ATPase subunit F [K02151]
Vha13 (126868040): V-type proton ATPase subunit G [K02152]
VhaSFD (126868090): V-type proton ATPase subunit H isoform X1 [K02144]
Lamtor1 (126868997): ragulator complex protein LAMTOR1 [K20397]
Lamtor2 (126864067): ragulator complex protein LAMTOR2 [K20398]
Lamtor3 (126871468): ragulator complex protein LAMTOR3-A [K04370]
Lamtor4 (126873041): ragulator complex protein LAMTOR4 homolog [K20399]
Lamtor5 (126870124): uncharacterized protein LOC126870124 [K16344]
126873180: folliculin-interacting protein 1 [K20401]
RagA-B (126867108): ras-related GTP-binding protein A [K16185]
RagC-D (126867150): ras-related GTP-binding protein D isoform X1 [K16186]
mio (126863466): GATOR complex protein MIOS-B [K20407]
Nup44A (126871902): nucleoporin SEH1 isoform X1 [K14299]
Wdr24 (126873843): GATOR complex protein WDR24 isoform X1 [K20408]
Wdr59 (126864269): GATOR complex protein WDR59 isoform X1 [K20409]
Sec13 (126872153): protein SEC13 homolog [K14004]
Iml1 (126872289): GATOR complex protein Iml1 isoform X1 [K20404]
Nprl2 (126865522): GATOR complex protein NPRL2 isoform X1 [K20405]
Nprl3 (126875263): GATOR complex protein NPRL3 isoform X1 [K20406]
Skp2 (126871207): S-phase kinase-associated protein 2 isoform X1 [K03875]
raptor (126864000): regulatory-associated protein of mTOR isoform X1 [K07204]
PRAS40 (126875072): uncharacterized protein LOC126875072 [K16184]
Tor (126863589): serine/threonine-protein kinase mTOR [K07203; EC 2.7.11.1]
Lst8 (126871944): target of rapamycin complex subunit lst8 [K08266]
Tti1 (126867739): TELO2-interacting protein 1 homolog isoform X1 [K20403]
CLIP-190 (126864639): restin homolog isoform X1 [K10421]
Lpin (126866714): phosphatidate phosphatase LPIN3 isoform X1 [K15728; EC 3.1.3.4]
Atg1 (126864957): serine/threonine-protein kinase unc-51 [K08269; EC 2.7.11.1]
eIF4E4 (126867074): eukaryotic translation initiation factor 4E-1A-like [K03259]
126865144: ribosomal protein S6 kinase beta-1-like [K04688; EC 2.7.11.1]
126869453: ribosomal protein S6 kinase beta-1-like [K04688; EC 2.7.11.1]
eIF4B (126868019): eukaryotic translation initiation factor 4B [K03258]
126863373: 40S ribosomal protein S6-like isoform X1 [K02991]
126864205: 40S ribosomal protein S6-like isoform X1 [K02991]
126864206: 40S ribosomal protein S6-like isoform X1 [K02991]
Lkb1 (126871447): serine/threonine-protein kinase STK11-like isoform X1 [K07298; EC 2.7.11.1]
Mo25 (126869746): protein Mo25 isoform X1 [K08272]
AMPKalpha (126873137): 5'-AMP-activated protein kinase catalytic subunit alpha-2 [K07198; EC 2.7.11.31]
Tsc1 (126864189): hamartin isoform X1 [K07206]
gig (126863998): tuberin [K07207]
TBC1d7 (126870089): TBC1 domain family member 7 [K20396]
Rheb (126869512): GTP-binding protein Rheb homolog [K07208]
wg (126869500): protein Wnt-1 [K03209]
126864495: protein Wnt-1-like [K00408]
126865959: protein Wnt-5b-like [K00444]
126869491: protein Wnt-6-like isoform X1 [K00445]
Wnt10 (126869494): protein Wnt-10b [K01357]
126875236: protein Wnt-11b-1-like isoform X1 [K01384]
fz (126864382): frizzled-7-B [K02432]
fz2 (126866795): frizzled-2-like [K02375]
arr (126875160): low-density lipoprotein receptor-related protein 6 [K03068]
dsh (126872361): segment polarity protein dishevelled homolog DVL-3 isoform X1 [K02353]
126866102: glycogen synthase kinase-3 beta-like isoform X1 [K03083; EC 2.7.11.26]
IKKbeta (126868491): inhibitor of nuclear factor kappa-B kinase subunit beta-like [K07209; EC 2.7.11.10]
126866091: insulin-like peptide receptor [K04527; EC 2.7.10.1]
InR-2 (126868181): insulin-like peptide receptor isoform X1 [K04527; EC 2.7.10.1]
drk (126872790): growth factor receptor-bound protein 2 [K04364]
Sos (126871322): protein son of sevenless isoform X1 [K03099]
Ras85D (126868265): ras-like protein 1 [K07827]
Raf (126865237): raf homolog serine/threonine-protein kinase Raf [K04365; EC 2.7.11.1]
Dsor1 (126864174): dual specificity mitogen-activated protein kinase kinase dSOR1 [K04368; EC 2.7.12.2]
rl (126864653): mitogen-activated protein kinase 1 [K04371; EC 2.7.11.24]
126871706: ribosomal protein S6 kinase 2 beta-like isoform X1 [K04373; EC 2.7.11.1]
chico (126872507): insulin receptor substrate 1-B isoform X1 [K16172]
Pi3K21B (126869253): uncharacterized protein LOC126869253 isoform X1 [K02649]
Pi3K92E (126863954): phosphatidylinositol 4,5-bisphosphate 3-kinase catalytic subunit delta isoform [K00922; EC 2.7.1.153]
Pten (126864383): phosphatidylinositol 3,4,5-trisphosphate 3-phosphatase and dual-specificity protein phosphatase PTEN isoform X1 [K01110; EC 3.1.3.16, 3.1.3.48, 3.1.3.67]
Pdk1 (126868462): 3-phosphoinositide-dependent protein kinase 1 isoform X1 [K06276; EC 2.7.11.1]
Akt (126863483): RAC serine/threonine-protein kinase [K04456; EC 2.7.11.1]
Sin1 (126865170): target of rapamycin complex 2 subunit MAPKAP1 [K20410]
rictor (126870826): rapamycin-insensitive companion of mTOR [K08267]
Rho1 (126869617): ras-like GTP-binding protein Rho1 isoform X1 [K04513]
Pkc53E (126863859): protein kinase C, brain isozyme isoform X1 [K02677; EC 2.7.11.13]
